# Alanine, aspartate and glutamate metabolism - Martelella endophytica
KEGG pathway mey00250
Organism: Martelella endophytica (Prokaryotes > Bacteria > Alphaproteobacteria > Martelella)
Projected from a reference pathway through KEGG orthologs, so not all of it need apply to this organism.
Class: Metabolism > Amino acid metabolism

GABA (gamma-Aminobutyrate) shunt (module M00027, complete in this genome):
Step 1: L-Glutamate => 4-Aminobutanoate. L-Glutamate <=> 4-Aminobutanoate + CO2 (R00261, EC 4.1.1.15). Catalysed by glutamate decarboxylase: TM49_03605.
Step 2: 4-Aminobutanoate <=> Succinate semialdehyde. 4-Aminobutanoate + 2-Oxoglutarate <=> Succinate semialdehyde + L-Glutamate (R01648, EC 2.6.1.19). Catalysed by 4-aminobutyrate aminotransferase: TM49_02805.
Step 3: Succinate semialdehyde => Succinate. Succinate semialdehyde + NAD+ + H2O <=> Succinate + NADH + H+ (R00713, EC 1.2.1.16). Catalysed by succinate-semialdehyde dehydrogenase / glutarate-semialdehyde dehydrogenase: gabD (TM49_02810), gabD (TM49_11715). Alternatively: Succinate semialdehyde + NADP+ + H2O <=> Succinate + NADPH + H+ (R00714, EC 1.2.1.16, 1.2.1.79). Catalysed by succinate-semialdehyde dehydrogenase / glutarate-semialdehyde dehydrogenase: gabD.

Further reactions:
L-Glutamate <=> Ammonia + 2-Oxoglutarate. L-Glutamate + NAD+ + H2O <=> 2-Oxoglutarate + Ammonia + NADH + H+ (R00243, EC 1.4.1.2). Catalysed by glutamate dehydrogenase: TM49_20985.
L-Glutamate <=> Ammonia + 2-Oxoglutarate. L-Glutamate + NADP+ + H2O <=> 2-Oxoglutarate + Ammonia + NADPH + H+ (R00248, EC 1.4.1.13). Catalysed by glutamate synthase (NADPH) large chain: TM49_01400; glutamate synthase (NADPH) small chain: gltD (TM49_01390).
L-Glutamine + 2-Oxoglutarate => L-Glutamate. 2 L-Glutamate + NADP+ <=> L-Glutamine + 2-Oxoglutarate + NADPH + H+ (R00114, EC 1.4.1.13). Catalysed by glutamate synthase (NADPH) large chain: TM49_01400; glutamate synthase (NADPH) small chain: gltD.
L-Glutamate => L-Glutamine. ATP + L-Glutamate + Ammonia <=> ADP + Orthophosphate + L-Glutamine (R00253, EC 6.3.1.2). Catalysed by glutamine synthetase: TM49_00190, TM49_12285, glnA (TM49_16445).
L-Glutamine => Ammonia + L-Glutamate. L-Glutamine + H2O <=> L-Glutamate + Ammonia (R00256, EC 3.5.1.2, 6.3.5.5). Catalysed by glutaminase: TM49_13330; carbamoyl-phosphate synthase large subunit: TM49_10630; carbamoyl-phosphate synthase small subunit: TM49_10665; phosphoribosylformylglycinamidine synthase subunit PurQ / glutaminase: TM49_16695.
L-Glutamine => Carbamoyl phosphate. 2 ATP + L-Glutamine + HCO3- + H2O <=> 2 ADP + Orthophosphate + L-Glutamate + Carbamoyl phosphate (R00575, EC 6.3.5.5). Catalysed by carbamoyl-phosphate synthase large subunit: TM49_10630; carbamoyl-phosphate synthase small subunit: TM49_10665.
L-Glutamine => D-Glucosamine 6-phosphate. L-Glutamine + D-Fructose 6-phosphate <=> L-Glutamate + D-Glucosamine 6-phosphate (R00768, EC 2.6.1.16). Catalysed by glutamine---fructose-6-phosphate transaminase (isomerizing): TM49_01840, TM49_16325.
L-Glutamine => 5-Phosphoribosylamine. 5-Phosphoribosylamine + Diphosphate + L-Glutamate <=> L-Glutamine + 5-Phospho-alpha-D-ribose 1-diphosphate + H2O (R01072, EC 2.4.2.14). Catalysed by amidophosphoribosyltransferase: TM49_14565.
(S)-1-Pyrroline-5-carboxylate <=> L-Glutamate. (S)-1-Pyrroline-5-carboxylate + NAD+ + 2 H2O <=> L-Glutamate + NADH + H+ (R00707, EC 1.2.1.88). Catalysed by RHH-type transcriptional regulator, proline utilization regulon repressor / proline dehydrogenase / delta 1-pyrroline-5-carboxylate dehydrogenase: TM49_08315.
(S)-1-Pyrroline-5-carboxylate <=> L-Glutamate. (S)-1-Pyrroline-5-carboxylate + NADP+ + 2 H2O <=> L-Glutamate + NADPH + H+ (R00708, EC 1.2.1.88). Catalysed by RHH-type transcriptional regulator, proline utilization regulon repressor / proline dehydrogenase / delta 1-pyrroline-5-carboxylate dehydrogenase: TM49_08315.
L-Aspartate <=> Oxaloacetate. L-Aspartate + 2-Oxoglutarate <=> Oxaloacetate + L-Glutamate (R00355, EC 2.6.1.1). Catalysed by aspartate aminotransferase: TM49_10540.
L-Aspartate => Oxaloacetate. L-Aspartate + H2O + Oxygen <=> Oxaloacetate + Ammonia + Hydrogen peroxide (R00357, EC 1.4.3.16). Catalysed by L-aspartate oxidase: TM49_05790.
L-Asparagine => L-Aspartate. L-Asparagine + H2O <=> L-Aspartate + Ammonia (R00485, EC 3.5.1.1). Catalysed by L-asparaginase / beta-aspartyl-peptidase: TM49_02695.
L-Aspartate <=> D-Aspartate (R00491, EC 5.1.1.13). Catalysed by aspartate racemase: TM49_08050.
L-Aspartate <=> L-Asparagine. ATP + L-Aspartate + L-Glutamine + H2O <=> AMP + Diphosphate + L-Asparagine + L-Glutamate (R00578, EC 6.3.5.4). Catalysed by asparagine synthase (glutamine-hydrolysing): TM49_08620.
L-Aspartate => N6-(1,2-Dicarboxyethyl)-AMP. GTP + IMP + L-Aspartate <=> GDP + Orthophosphate + N6-(1,2-Dicarboxyethyl)-AMP (R01135, EC 6.3.4.4). Catalysed by adenylosuccinate synthase: TM49_09140.
N6-(1,2-Dicarboxyethyl)-AMP => Fumarate. N6-(1,2-Dicarboxyethyl)-AMP <=> Fumarate + AMP (R01083, EC 4.3.2.2). Catalysed by adenylosuccinate lyase: TM49_14210.
L-Aspartate => N-Carbamoyl-L-aspartate. Carbamoyl phosphate + L-Aspartate <=> Orthophosphate + N-Carbamoyl-L-aspartate (R01397, EC 2.1.3.2). Catalysed by aspartate carbamoyltransferase catalytic subunit: pyrB (TM49_21435).
L-Aspartate => N-(L-Arginino)succinate. ATP + L-Citrulline + L-Aspartate <=> AMP + Diphosphate + N-(L-Arginino)succinate (R01954, EC 6.3.4.5). Catalysed by argininosuccinate synthase: TM49_08090.
N-(L-Arginino)succinate => Fumarate. N-(L-Arginino)succinate <=> Fumarate + L-Arginine (R01086, EC 4.3.2.1). Catalysed by argininosuccinate lyase: TM49_17970, TM49_20440.

Modules complete in this genome:
GABA (gamma-Aminobutyrate) shunt (M00027)
